Glycolysis / Gluconeogenesis in Deinococcus maricopensis DSM 21211
Subsystem of EMBL GEMs Deinococcus maricopensis DSM 21211, a genome-scale metabolic model of Deinococcus maricopensis DSM 21211. It holds 22 reactions and 34 genes.
The model file names no subsystems; reactions are grouped by the subsystem or pathway that their identifiers have in BiGG, VMH, KEGG or MetaCyc, so a group may be only a fragment of its pathway.

1. Alcohol dehydrogenase (ethanol, NADP), EC 1.1.1.1, 1.1.1.184, 1.1.1.2
   Ethanol + NADP+ ⇌ Acetaldehyde + H+ + NADPH  (cytosol)
   Genes: WP_013556757.1

2. Enolase, EC 4.2.1.11
   D-Glycerate 2-phosphate ⇌ H2O + Phosphoenolpyruvate  (cytosol)
   Genes: WP_013555172.1

3. Pyruvate kinase, EC 2.7.1.40
   ADP + H+ + Phosphoenolpyruvate → ATP + Pyruvate  (cytosol)
   Genes: WP_013555173.1 or WP_013558341.1

4. L-lactate dehydrogenase, EC 1.1.1.27
   L-Lactate + NAD+ ⇌ H+ + NADH + Pyruvate  (cytosol)
   Genes: WP_013558213.1

5. Pyruvate dehydrogenase, EC 2.3.1.12
   CoA + NAD+ + Pyruvate → Acetyl-CoA + CO2 + NADH  (cytosol)
   Genes: (WP_013556152.1 and WP_013557926.1 and WP_083810828.1) or (WP_013555668.1 and WP_013556152.1 and WP_013556255.1 and WP_013556256.1)

6. Phosphoenolpyruvate synthase, EC 2.7.9.2
   ATP + H2O + Pyruvate → AMP + 2 H+ + Phosphoenolpyruvate + Phosphate  (cytosol)
   Genes: WP_083810835.1

7. Glycine-cleavage complex, EC 1.8.1.4
   NAD+ + Dihydrolipolprotein → H+ + NADH + Lipoylprotein  (cytosol)
   Genes: WP_013555668.1

8. Hexokinase (D-glucose:ATP), EC 2.7.1.2
   ATP + D-Glucose → ADP + D-Glucose 6-phosphate + H+  (cytosol)
   Genes: WP_013555346.1 or WP_013558116.1 or WP_013558209.1

9. Glucose-6-phosphate isomerase, EC 5.3.1.9
   D-Glucose 6-phosphate ⇌ D-Fructose 6-phosphate  (cytosol)
   Genes: WP_043816718.1

10. Phosphofructokinase, EC 2.7.1.11
   ATP + D-Fructose 6-phosphate → ADP + D-Fructose 1,6-bisphosphate + H+  (cytosol)
   Genes: WP_013555650.1

11. Fructose-bisphosphate aldolase, EC 4.1.2.13
   D-Fructose 1,6-bisphosphate ⇌ Dihydroxyacetone phosphate + Glyceraldehyde 3-phosphate  (cytosol)
   Genes: WP_013555216.1

12. Triose-phosphate isomerase, EC 5.3.1.1
   Dihydroxyacetone phosphate ⇌ Glyceraldehyde 3-phosphate  (cytosol)
   Genes: WP_013556971.1 or WP_013556972.1

13. Glyceraldehyde-3-phosphate dehydrogenase, EC 1.2.1.59
   Glyceraldehyde 3-phosphate + NAD+ + Phosphate ⇌ 3-Phospho-D-glyceroyl phosphate + H+ + NADH  (cytosol)
   Genes: WP_013556973.1

14. Phosphoglycerate kinase, EC 2.7.2.3
   3-Phospho-D-glycerate + ATP ⇌ 3-Phospho-D-glyceroyl phosphate + ADP  (cytosol)
   Genes: WP_013556972.1

15. Fructose-bisphosphatase, EC 3.1.3.11
   D-Fructose 1,6-bisphosphate + H2O → D-Fructose 6-phosphate + Phosphate  (cytosol)
   Genes: WP_013556546.1

16. PEPCK re, EC 4.1.1.32
   GTP + Oxaloacetate → CO2 + GDP + Phosphoenolpyruvate  (cytosol)
   Genes: WP_013556951.1

17. Phosphoglycerate mutase, EC 5.4.2.12
   D-Glycerate 2-phosphate ⇌ 3-Phospho-D-glycerate  (cytosol)
   Genes: WP_013555226.1 or WP_013555257.1 or WP_076736921.1

18. 1,4-alpha-glucan branching enzyme (glycogen -> bglycogen), EC 2.4.1.18
   Glycogen → Branching glycogen  (cytosol)
   Genes: WP_013557464.1

19. Glycogen debranching enzyme (bglycogen -> glycogen), EC 2.4.1.18
   Branching glycogen → Glycogen  (cytosol)
   Genes: WP_013556959.1

20. Glycogen phosphorylase
   Glycogen + Phosphate → D-Glucose 1-phosphate  (cytosol)
   Genes: WP_013557360.1 or WP_013557464.1 or WP_013557944.1

21. Glucose-1-phosphate adenylyltransferase, EC 2.7.7.27
   ATP + D-Glucose 1-phosphate + H+ → ADPglucose + Diphosphate  (cytosol)
   Genes: WP_013555734.1 or WP_013556938.1

22. Glycogen synthase (ADPGlc), EC 2.4.1.21
   ADPglucose → ADP + Glycogen + H+  (cytosol)
   Genes: WP_013557152.1 or WP_013557708.1

Genes: WP_013556757.1, WP_013555172.1, WP_013555216.1, WP_013556546.1, WP_013556973.1, WP_013555668.1, WP_013557464.1, WP_013557360.1, WP_013557944.1, WP_013557152.1, WP_013557708.1, WP_013556959.1, WP_013555734.1, WP_013556938.1, WP_013555346.1, WP_013558116.1, WP_013558209.1, WP_013558213.1, WP_013556152.1, WP_013557926.1, WP_083810828.1, WP_013556255.1, WP_013556256.1, WP_013556951.1, WP_013555650.1, WP_043816718.1, WP_013556972.1, WP_013555226.1, WP_013555257.1, WP_076736921.1, WP_083810835.1, WP_013555173.1, WP_013558341.1, WP_013556971.1